Organism: Mesobacillus foraminis. Proteins placed by automatic annotation (unreviewed entries).

Sub-pathway: L-serine from 3-phospho-D-glycerate
Step 1 of 3: phosphoglycerate dehydrogenase (EC 1.1.1.95); 2-oxoglutarate reductase (EC 1.1.1.399). Genes: EV146_110112 (A0A4R2B7F5)
  (2R)-3-phosphoglycerate + NAD(+) = 3-phosphooxypyruvate + NADH + H(+) [RHEA:12641]
  (R)-2-hydroxyglutarate + NAD(+) = 2-oxoglutarate + NADH + H(+) [RHEA:49612]
Step 2 of 3: phosphoserine transaminase (EC 2.6.1.52). Genes: serC (EV146_101300, A0A4V2REA7)
  O-phospho-L-serine + 2-oxoglutarate = 3-phosphooxypyruvate + L-glutamate [RHEA:14329]
  4-(phosphooxy)-L-threonine + 2-oxoglutarate = (R)-3-hydroxy-2-oxo-4-phosphooxybutanoate + L-glutamate [RHEA:16573]

Pathway: L-serine biosynthesis (amino-acid biosynthesis) in Mesobacillus foraminis.
